Pentose phosphate pathway in Quisquiliibacterium transsilvanicum

Class: Carbohydrate degradation. Proteins placed by automatic annotation (unreviewed entries).

Sub-pathway: D-ribose 5-phosphate from D-ribulose 5-phosphate (non-oxidative stage)
Step 1 of 1: ribose-5-phosphate isomerase (EC 5.3.1.6). Genes: rpiA (HNQ70_002404, A0A7W8HI13)
  aldehydo-D-ribose 5-phosphate = D-ribulose 5-phosphate [RHEA:14657]

Sub-pathway: D-glyceraldehyde 3-phosphate and beta-D-fructose 6-phosphate from D-ribose 5-phosphate and D-xylulose 5-phosphate (non-oxidative stage)
Step 2 of 3: transaldolase (EC 2.2.1.2). Genes: tal (HNQ70_000841, A0A7W8M7R5)
  D-sedoheptulose 7-phosphate + D-glyceraldehyde 3-phosphate = D-erythrose 4-phosphate + beta-D-fructose 6-phosphate [RHEA:17053]
